# RNA processing > organelle machinery > RNA modification > C-to-U RNA editing > RNA editing factor (MORF)

Organism: Solanum lycopersicum
Source: MapMan bin assignment (PLAZA 5.0)

Genes assigned to this bin (7):
- LOC101251946 (multiple organellar RNA editing factor 1, mitochondrial-like)
- LOC101259714 (multiple organellar RNA editing factor 8, chloroplastic/mitochondrial)
- LOC101263164 (multiple organellar RNA editing factor 8, chloroplastic/mitochondrial)
- LOC101267671 (DAG protein, chloroplastic)
- Solyc01g066060.4
- Solyc05g054960.4
- Solyc06g008220.4

Identifier: 16.11.3.3.1
Parent bin: RNA processing > organelle machinery > RNA modification > C-to-U RNA editing
